Glyoxylate cycle in Pseudooceanicola marinus

Class: Carbohydrate metabolism. Proteins placed by automatic annotation (unreviewed entries).

Sub-pathway: (S)-malate from isocitrate
Step 2 of 2: malate synthase (EC 2.3.3.9). Genes: glcB (PSM7751_03565, A0A1X7A288)
  glyoxylate + acetyl-CoA + H2O = (S)-malate + CoA + H(+) [RHEA:18181]
